superpathway of polyamine biosynthesis

Organism: Sphagnum fallax
Source: SfallaxCyc enzyme list, placed on PMN pathways by enzyme name (computationally predicted pathway/genome database)

Identifier: PWYQT-94
Pathway class: Amide, Amidine, Amine, and Polyamine Biosynthesis
Sub-pathways: spermine biosynthesis; spermidine biosynthesis I
Linked pathways: L-arginine -> urea cycle -> L-arginine biosynthesis II (acetyl cycle)
Evidence in the reference record: computational

Summary (from the reference record of this pathway):
General Information: The polyamines (the most common of which are putrescine, spermidine and spermine) are a group of positively charged organic polycations that are involved in many biological processes, including binding to nucleic acids, stabilizing membranes, and stimulating several enzymes. In plants, polyamines have been involved in senescence and morphogenesis [PMID 11537482]. Their specific molecular functions in vivo are however not yet fully understood. putrescine and spermidine are found in all life forms, and spermine is found mostly in eukaryotes. putrescine is formed from L-arginine by arginine decarboxylase (ADC) (this pathway or, putatively, via putrescine biosynthesis I). [Note: putrescine can also be formed directly from L-ornithine by ornithine decarboxylase (ODC; EC 4.1.1.7). However, it has been shown in the literature that Arabidopsis thaliana most likely lacks enzymes catalyzing reaction EC 4.1.1.17 [PMID 11576438] (but is present in other plant species).] There are two flavors of the ADC pathway. In both cases L-arginine is first converted to agmatine by a biosynthetic arginine decarboxylase. However, in enterobacteria and mycobacteria agmatine is converted directly to putrescine by the enzyme agmatinase (this pathway), while in higher plants, Pseudomonas spp., Aeromonas spp., and lactic bacteria, agmatine is first hydrolyzed by agmatine deiminase into N-carbamoylputrescine and ammonia, and putrescine is formed by removal of the ureido group from N-carbamoylputrescine by the enzyme N-carbamoylputrescine amidohydrolase (this pathway). spermidine and spermine are formed by the addition of a propylamine moiety to putrescine and spermidine, catalyzed by aminopropyltransferases termed spermidine and spermine synthase, respectively. The propylamine group is transferred from S-adenosyl 3-(methylthio)propylamine, which is produced by the action of the pyruvoyl-containing enzyme adenosylmethionine decarboxylase. The other product of the aminopropyltransferase reaction is S-methyl-5'-thioadenosine (MTA), which is recycled back to L-methionine. Although, in Arabidopsis, several enzyme have been predicted to have agmanitase activity, allowing the direct conversion of agmatine into putrescine, their activity remains to be confirmed.

Steps:
1. H2O + agmatine => ammonium + N-carbamoylputrescine (EC 3.5.3.12; AGMATINE-DEIMINASE-RXN)
   enzyme: agmatine deaminase, encoded by Sphfalx02G048300
2. 2 H+ + N-carbamoylputrescine + H2O => putrescine + CO2 + ammonium (EC 3.5.1.53; N-CARBAMOYLPUTRESCINE-AMIDASE-RXN)
   enzyme: N-carbamoylputrescine amidohydrolase, encoded by Sphfalx14G039600
[spermidine biosynthesis I]
3. S-adenosyl-L-methionine + H+ => S-adenosyl 3-(methylsulfanyl)propylamine + CO2 (EC 4.1.1.50; SAMDECARB-RXN)
   enzyme: S-adenosylmethionine decarboxylase, encoded by Sphfalx18G038600, Sphfalx18G038800
4. putrescine + S-adenosyl 3-(methylsulfanyl)propylamine => H+ + spermidine + S-methyl-5'-thioadenosine (EC 2.5.1.16; SPERMIDINESYN-RXN)
   enzyme: spermidine synthase, encoded by Sphfalx17G093500
[spermine biosynthesis]
5. spermidine + S-adenosyl 3-(methylsulfanyl)propylamine => H+ + spermine + S-methyl-5'-thioadenosine (EC 2.5.1.22; SPERMINE-SYNTHASE-RXN)
   no enzyme is linked to this step in the database
   follows step 3

Genes (5): Sphfalx02G048300, Sphfalx14G039600, Sphfalx18G038600, Sphfalx18G038800, Sphfalx17G093500
